phospholipid remodeling (phosphatidylcholine, yeast)

Organism: Zea mays Ki11
Source: MaizeGDB_E2P2_Ki11 E2P2 pathway table (computationally predicted pathway/genome database)

Identifier: PWY-7416
Pathway class: Phosphatidylcholine Biosynthesis
Linked pathways: 1,2-dipalmitoyl-phosphatidylcholine -> phosphatidylcholine biosynthesis V
Evidence in the reference record: experimental
References: PMID 22345606, 14321173, 31173, 14413818, 17726007, 16339082, 22090344, 19608739, 7871882, 16135509, 16267052, 20332534, 9930410, 15588229

Summary (from the reference record of this pathway):
The homeostasis of glycerophospholipids constitutes an indispensable element for buildup, maintenance and component dynamics of cell membranes in all organisms. The many different phospholipid molecular species found in yeast basically vary in their composition of fatty acids esterified to the sn-1 and sn-2 position of a phosphorylated glycerol and a head group which can either be a choline, ethanolamine, L-serine, myo-inositol or the one phospholipid without a head group, i.e. phosphatidate (for example 1-18:1-2-18:1-phosphatidylethanolamine) [PMID 14321173, 22345606]. After the de novo synthesis of phospholipids in the Kennedy pathway (see diacylglycerol and triacylglycerol biosynthesis, phosphatidylcholine biosynthesis I) glycerophospholipids can be degraded (see triacylglycerol degradation, phospholipids degradation) and remodeled (this pathway; see also phospholipid remodeling (phosphatidylethanolamine) and phospholipid remodeling (phosphatidate, yeast)). The latter has been proposed by William E.M. Lands [PMID 14413818] who describes in the eponymous 'Lands cycle' a de-acylation-re-acylation process of phospholipids typically characterized by saturated acyl chains at the sn-1 and unsaturated acyl chains at the sn-2 position [PMID 7871882].

This remodeling process starts with the de-acylation at the sn-2 position of phospholipids catalyzed by phospholipases (e.g. phospholipase A2) generating the corresponding lyso-phospholipids. The resulting lyso-phospholipids represent the substrates for acyl-CoA dependent lyso-phospholipid acyltransferases or phospholipid transacylases which can re-acylate the sn-2 position. Generally, the Lands cycle constitutes an exchange of fatty acids at the sn-2 position which is an substantial factor in the maintenance of the homeostasis of phospholipids [PMID 17010666]. This de- and re-acylation process translates into many physiological functions, for example increasing membrane fluidity through a higher percentage of unsaturated acyl chains, re-esterification of exogenous lyso-phospholipids [PMID 17726007], buffering excess toxic fatty acids [PMID 22090344, 19608739] and maintenance of the intrinsic membrane curvature necessary to preserve membrane integrity [PMID 16339082, 31173].

In the phosphatidylcholine remodeling pathway the de-acylation of 1,2-dipalmitoyl-phosphatidylcholine is catalyzed by the phospholipase A2 activity of the triacylglycerol lipase TGL4p [PMID 16135509, 16267052, 20332534] whereas the re-acylation of 1-16:0-2-lysophosphatidylcholine is carried out by the acyl-CoA dependent lyso-phosphatidylcholine acyltransferase (TAZ1p) [PMID 9930410, 15588229]. Phosphatidylcholine (PC) is a very dominant phospholipid species in membranes of most eukaryotic organisms [PMID 17010666] and as such its homeostasis must be under a very tight control to ensure the proper functioning of cell membranes [PMID 16339082].

Steps:
1. 1,2-dipalmitoyl-phosphatidylcholine + H2O => 1-16:0-2-lysophosphatidylcholine + palmitate + H+ (EC 3.1.1.4; RXN-15065)
   enzyme: phospholipase A2, encoded by Zm00030ab011220, Zm00030ab011620, Zm00030ab018940, Zm00030ab025350, Zm00030ab031750, Zm00030ab038120, Zm00030ab038130, Zm00030ab038140, Zm00030ab051050, Zm00030ab051070, Zm00030ab054740, Zm00030ab059580, Zm00030ab096440, Zm00030ab110650, Zm00030ab114990, Zm00030ab115060, Zm00030ab120240, Zm00030ab120250, Zm00030ab136180, Zm00030ab140550, Zm00030ab140580, Zm00030ab146270, Zm00030ab166840, Zm00030ab186910, Zm00030ab191630, Zm00030ab198890, Zm00030ab201290, Zm00030ab217730, Zm00030ab219870, Zm00030ab226120, Zm00030ab261410, Zm00030ab289980, Zm00030ab300700, Zm00030ab315490, Zm00030ab349120
   follows step 2
2. 1-16:0-2-lysophosphatidylcholine + palmitoyl-CoA <=> 1,2-dipalmitoyl-phosphatidylcholine + coenzyme A (EC 2.3.1.23; RXN-15066)
   enzyme: 1-acylglycerophosphocholine O-acyltransferase, encoded by Zm00030ab252190, Zm00030ab366200
   follows step 3
3. a phosphatidylcholine + a 1,2-diacyl-sn-glycerol => a triacyl-sn-glycerol + a 2-lysophosphatidylcholine (EC 2.3.1.158; RXN-1641)
   enzyme: phospholipid:diacylglycerol acyltransferase, encoded by Zm00030ab087140, Zm00030ab091790, Zm00030ab100170, Zm00030ab214110, Zm00030ab260510, Zm00030ab316250, Zm00030ab333710, Zm00030ab340890, Zm00030ab425970

Genes (46): Zm00030ab011220, Zm00030ab011620, Zm00030ab018940, Zm00030ab025350, Zm00030ab031750, Zm00030ab038120, Zm00030ab038130, Zm00030ab038140, Zm00030ab051050, Zm00030ab051070, Zm00030ab054740, Zm00030ab059580, Zm00030ab096440, Zm00030ab110650, Zm00030ab114990, Zm00030ab115060, Zm00030ab120240, Zm00030ab120250, Zm00030ab136180, Zm00030ab140550, Zm00030ab140580, Zm00030ab146270, Zm00030ab166840, Zm00030ab186910, Zm00030ab191630, Zm00030ab198890, Zm00030ab201290, Zm00030ab217730, Zm00030ab219870, Zm00030ab226120, Zm00030ab261410, Zm00030ab289980, Zm00030ab300700, Zm00030ab315490, Zm00030ab349120, Zm00030ab252190, Zm00030ab366200, Zm00030ab087140, Zm00030ab091790, Zm00030ab100170, Zm00030ab214110, Zm00030ab260510, Zm00030ab316250, Zm00030ab333710, Zm00030ab340890, Zm00030ab425970
